Propanoate metabolism in Lelliottia amnigena
Subsystem of Lelliottia_amnigena_S34_bc34_testmultiplegenomes (TheMEMOLab/SalmonMicrobialGenomeAtlas_SMGA), a genome-scale metabolic model of Lelliottia amnigena. It holds 6 reactions and 11 genes.

- Acetoacetate + ATP + Coenzyme A → Acetoacetyl-CoA + AMP + Diphosphate in the cytosol. Acetoacetyl Coenzyme A:Acetate Coa-Transferase (EC 6.2.1.16), encoded by Lelliottia_amnigena_S34_bc34__testmultiplegenomes.RAST.CDS.1213.
- proton + Nicotinamide adenine dinucleotide phosphate - reduced + acryloyl-CoA(4-) ⇌ Nicotinamide adenine dinucleotide phosphate + Propanoyl-CoA in the cytosol. Acylyl-CoA reductase, encoded by Lelliottia_amnigena_S34_bc34__testmultiplegenomes.RAST.CDS.4191.
- hydrogenphosphate + Propanoyl-CoA → Coenzyme A + Propanoyl phosphate in the cytosol. Phosphate acetyltransferase (EC 2.3.1.222, 2.3.1.8), encoded by Lelliottia_amnigena_S34_bc34__testmultiplegenomes.RAST.CDS.2996.
- ADP + Propanoyl phosphate ⇌ ATP + Propionate in the cytosol. Propionate kinase (EC 2.7.2.15), encoded by Lelliottia_amnigena_S34_bc34__testmultiplegenomes.RAST.CDS.4014.
- (Z)-but-2-ene-1,2,3-tricarboxylate + Water ⇌ (2S,3R)-3-hydroxybutane-1,2,3-tricarboxylate in the cytosol. 2-Methylisocitrate Dehydratase (EC 4.2.1.99), encoded by Lelliottia_amnigena_S34_bc34__testmultiplegenomes.RAST.CDS.5708 or Lelliottia_amnigena_S34_bc34__testmultiplegenomes.RAST.CDS.2002 or Lelliottia_amnigena_S34_bc34__testmultiplegenomes.RAST.CDS.2001.
- 2-Oxobutanoate + Coenzyme A → Formate + Propanoyl-CoA in the cytosol. 2-Oxobutanoate formate lyase (EC 2.3.1, 2.3.1.54), encoded by (Lelliottia_amnigena_S34_bc34__testmultiplegenomes.RAST.CDS.4012 or Lelliottia_amnigena_S34_bc34__testmultiplegenomes.RAST.CDS.448 or Lelliottia_amnigena_S34_bc34__testmultiplegenomes.RAST.CDS.548 or Lelliottia_amnigena_S34_bc34__testmultiplegenomes.RAST.CDS.4013) or (Lelliottia_amnigena_S34_bc34__testmultiplegenomes.RAST.CDS.4012 or Lelliottia_amnigena_S34_bc34__testmultiplegenomes.RAST.CDS.4013).

Genes: Lelliottia_amnigena_S34_bc34__testmultiplegenomes.RAST.CDS.1213, Lelliottia_amnigena_S34_bc34__testmultiplegenomes.RAST.CDS.4191, Lelliottia_amnigena_S34_bc34__testmultiplegenomes.RAST.CDS.5708, Lelliottia_amnigena_S34_bc34__testmultiplegenomes.RAST.CDS.2002, Lelliottia_amnigena_S34_bc34__testmultiplegenomes.RAST.CDS.2001, Lelliottia_amnigena_S34_bc34__testmultiplegenomes.RAST.CDS.4012, Lelliottia_amnigena_S34_bc34__testmultiplegenomes.RAST.CDS.448, Lelliottia_amnigena_S34_bc34__testmultiplegenomes.RAST.CDS.548, Lelliottia_amnigena_S34_bc34__testmultiplegenomes.RAST.CDS.4013, Lelliottia_amnigena_S34_bc34__testmultiplegenomes.RAST.CDS.4014, Lelliottia_amnigena_S34_bc34__testmultiplegenomes.RAST.CDS.2996